RNA processing > pre-mRNA splicing > U12-type-intron-specific minor spliceosome > U11 small nuclear ribonucleoprotein particle (snRNP)
Zostera marina, MapMan bin assignment (PLAZA 5.0)

Identifier: 16.2.4.1
Parent bin: RNA processing > pre-mRNA splicing > U12-type-intron-specific minor spliceosome
Child terms with annotated genes: RNA processing > pre-mRNA splicing > U12-type-intron-specific minor spliceosome > U11 small nuclear ribonucleoprotein particle (snRNP) > protein factor (U11-35K) (1); RNA processing > pre-mRNA splicing > U12-type-intron-specific minor spliceosome > U11 small nuclear ribonucleoprotein particle (snRNP) > protein factor (U11-48K) (1); RNA processing > pre-mRNA splicing > U12-type-intron-specific minor spliceosome > U11 small nuclear ribonucleoprotein particle (snRNP) > protein factor (U11-59K) (1)

RNA processing > pre-mRNA splicing > U12-type-intron-specific minor spliceosome > U11 small nuclear ribonucleoprotein particle (snRNP) > protein factor (U11-35K) (1):
- Zosma04g17220

RNA processing > pre-mRNA splicing > U12-type-intron-specific minor spliceosome > U11 small nuclear ribonucleoprotein particle (snRNP) > protein factor (U11-48K) (1):
- Zosma01g34180

RNA processing > pre-mRNA splicing > U12-type-intron-specific minor spliceosome > U11 small nuclear ribonucleoprotein particle (snRNP) > protein factor (U11-59K) (1):
- Zosma04g04500
